Oxidoreductases: acting on the aldehyde or oxo group of donors (EC 1.2) in the metabolic network seed_Seed176299_3 of Agrobacterium fabrum (strain C58 / ATCC 33970) (Agrobacterium tumefaciens (strain C58))

- glycolaldehyde:NAD+ oxidoreductase (rxn00979): NADH + 2 H(+) + glycolate <=> NAD(+) + glycolaldehyde + H2O [cytoplasm]. EC 1.2.1.3, 1.2.1.21, 1.2.1.19, 1.2.1.5
- D-Glyceraldehyde:NAD+ oxidoreductase (rxn01286): (R)-glycerate + NADH + 2 H(+) <=> NAD(+) + D-glyceraldehyde + H2O [cytoplasm]. Genes: peg.3304 or peg.3313 or peg.3815 or peg.506 or peg.80 or peg.3682 or peg.4611 or peg.4710. EC 1.2.1.3
- (S)-1-pyrroline-5-carboxylate:NAD+ oxidoreductase (rxn00503): NADH + H(+) + L-glutamate <=> (S)-1-pyrroline-5-carboxylate + NAD(+) + 2 H2O [cytoplasm]. Genes: peg.3655. EC 1.2.1.88
- pyruvate:thiamin diphosphate acetaldehydetransferase (decarboxylating) (rxn00011): H(+) + pyruvate + thiamine diphosphate => CO2 + 2-(1-hydroxyethyl)thiamine diphosphate [cytoplasm]. Genes: (peg.1836 and peg.1837) or (peg.391 and peg.404). EC 1.2.4.1, 2.2.1.6, 4.1.1.1
- L-Glutamate 5-semialdehyde:NAD+ oxidoreductase (rxn00183): L-glutamate 5-semialdehyde + NAD(+) + H2O <=> NADH + 2 H(+) + L-glutamate [cytoplasm]. Genes: peg.3655. EC 1.2.1.88
- Succinate-semialdehyde:NADP+ oxidoreductase (rxn00509): NADP(+) + succinate semialdehyde + H2O <=> NADPH + 2 H(+) + succinate [cytoplasm]. Genes: peg.3821 or peg.4525 or peg.3684 or peg.5076. EC 1.2.1.79, 1.2.1.16
- R00621 (rxn00441): 2-oxoglutarate + 5 H(+) + thiamine diphosphate => CO2 + 3-carboxy-1-hydroxypropylthiamine diphosphate [cytoplasm]. Genes: peg.1798. EC 1.2.4.2
- 2,5-dioxopentanoate:NADP+ 5-oxidoreductase (rxn00196): NADP(+) + 2,5-dioxopentanoate + H2O <=> 2-oxoglutarate + NADPH + 2 H(+) [cytoplasm]. Genes: peg.3359 or peg.3893. EC 1.2.1.26
- R07600 (rxn07431): (R)-lipoamide + 2-methyl-1-hydroxypropylthiamine diphosphate <=> 3 H(+) + thiamine diphosphate + S-(2-methylpropanoyl)-dihydrolipoamide [cytoplasm]. Genes: peg.3867 and peg.3868. EC 1.2.4.4
- R07604 (rxn07435): (R)-lipoamide + 2-Methyl-1-hydroxybutyl-ThPP <=> thiamine diphosphate + [Dihydrolipoyllysine-residue (2-methylpropanoyl)transferase] S-(2-methylbutanoyl)dihydrolipoyllysine [cytoplasm]. Genes: peg.3867 and peg.3868. EC 1.2.4.4
- R07602 (rxn07433): (R)-lipoamide + 3-Methyl-1-hydroxybutyl-ThPP <=> thiamine diphosphate + [Dihydrolipoyllysine-residue (2-methylpropanoyl)transferase] S-(3-methylbutanoyl)dihydrolipoyllysine [cytoplasm]. Genes: peg.3867 and peg.3868. EC 1.2.4.4
- R07599 (rxn07430): 4 H(+) + thiamine diphosphate + 3-methyl-2-oxobutanoate => CO2 + 2-methyl-1-hydroxypropylthiamine diphosphate [cytoplasm]. Genes: peg.3867 and peg.3868. EC 1.2.4.4
- R07603 (rxn07434): (S)-3-methyl-2-oxopentanoate + 4 H(+) + thiamine diphosphate => CO2 + 2-Methyl-1-hydroxybutyl-ThPP [cytoplasm]. Genes: peg.3867 and peg.3868. EC 1.2.4.4
- R07601 (rxn07432): 4 H(+) + thiamine diphosphate + 4-methyl-2-oxopentanoate => CO2 + 3-Methyl-1-hydroxybutyl-ThPP [cytoplasm]. Genes: peg.3867 and peg.3868. EC 1.2.4.4
- R03270 (rxn02342): (R)-lipoamide + 2-(1-hydroxyethyl)thiamine diphosphate <=> thiamine diphosphate + (R)-S(6)-acetyldihydrolipoamide [cytoplasm]. Genes: peg.1836 and peg.1837. EC 1.2.4.1
- R03316 (rxn02376): (R)-lipoamide + 3-carboxy-1-hydroxypropylthiamine diphosphate <=> S-succinyl-dihydrolipoamide + 4 H(+) + thiamine diphosphate [cytoplasm]. Genes: peg.1798. EC 1.2.4.2
- (S)-2-Amino-6-oxohexanoate hydro-lyase (spontaneous) (rxn01664): (S)-2-amino-6-oxohexanoate => H(+) + L-1-piperideine-6-carboxylate + H2O [cytoplasm]. EC 1.2.1.31, 1.4.1.18
- Imidazole acetaldehyde:NAD+ oxidoreductase (rxn02853): NADH + 2 H(+) + imidazole-4-acetate <=> NAD(+) + imidazole-4-acetaldehyde + H2O [cytoplasm]. Genes: peg.3304 or peg.3313 or peg.3815 or peg.506 or peg.80 or peg.3682 or peg.4611 or peg.4710. EC 1.2.1.3
- 2-Methyl-3-oxopropanoate:NAD+ oxidoreductase (CoA-propanoylating) (rxn00671): propanoyl-CoA + NADH + CO2 <=> CoA + NAD(+) + 2-methyl-3-oxopropanoate [cytoplasm]. Genes: peg.970. EC 1.2.1.27
- 3-Oxopropanoate:NAD+ oxidoreductase (decarboxylating, CoA-acetylating) (rxn00501): acetyl-CoA + NADH + CO2 <=> CoA + NAD(+) + 3-oxopropanoate [cytoplasm]. Genes: peg.970. EC 1.2.1.27
- (S)-lactaldehyde:NAD+ oxidoreductase (rxn01053): NADH + (S)-lactate + 2 H(+) <=> NAD(+) + (S)-lactaldehyde + H2O [cytoplasm]. Genes: peg.3651 or peg.3880 or peg.4687. EC 1.2.1.3, 1.2.1.22, 1.2.1.21
- D-glyceraldehyde-3-phosphate:NAD+ oxidoreductase (phosphorylating) (rxn00781): (2R)-3-phospho-glyceroyl phosphate + NADH + H(+) <=> NAD(+) + D-glyceraldehyde 3-phosphate + phosphate [cytoplasm]. Genes: peg.2881. EC 1.2.1.12, 1.2.1.59
- D-glyceraldehyde-3-phosphate:NADP+ oxidoreductase (phosphorylating) (rxn00782): (2R)-3-phospho-glyceroyl phosphate + NADPH + H(+) => NADP(+) + D-glyceraldehyde 3-phosphate + phosphate [cytoplasm]. Genes: peg.2881. EC 1.2.1.59
- 4-Aminobutyraldehyde:NAD+ oxidoreductase (rxn01459): NADP(+) + 4-aminobutanal + H2O <=> NADPH + 4-aminobutanoate + 2 H(+) [cytoplasm]. Genes: peg.3304 or peg.3313 or peg.3815 or peg.506 or peg.80 or peg.3682 or peg.4611 or peg.4710. EC 1.2.1.19, 1.2.1.3
- 4-aminobutanal:NAD+ 1-oxidoreductase (rxn01851): NADH + 4-aminobutanoate + 2 H(+) <=> NAD(+) + 4-aminobutanal + H2O [cytoplasm]. Genes: peg.3304 or peg.3313 or peg.3815 or peg.506 or peg.80 or peg.3682 or peg.4611 or peg.4710. EC 1.2.1.19, 1.2.1.3
- N-acetyl-L-glutamate-5-semialdehyde:NADP+ 5-oxidoreductase (phosphrylating) (rxn02465): NADPH + N-acetyl-L-glutamyl 5-phosphate + H(+) => N-acetyl-L-glutamate 5-semialdehyde + NADP(+) + phosphate [cytoplasm]. Genes: peg.689. EC 1.2.1.38
- Acetaldehyde:NAD+ oxidoreductase (rxn00506): NAD(+) + acetaldehyde + H2O => NADH + 2 H(+) + acetate [cytoplasm]. Genes: peg.3304 or peg.3313 or peg.3815 or peg.506 or peg.80 or peg.3682 or peg.4611 or peg.4710. EC 1.2.1.3, 1.2.1.19, 1.2.1.36, 1.2.1.5
- L-Aspartate-4-semialdehyde:NADP+ oxidoreductase (phosphorylating) (rxn01643): 4-phospho-L-aspartate + NADPH + H(+) => NADP(+) + L-aspartate 4-semialdehyde + phosphate [cytoplasm]. Genes: peg.2323. EC 1.2.1.11
- p-cumic alcohol:NAD+ oxidoreductase (rxn01867): NADH + 2 H(+) + glycine betaine <=> NAD(+) + betaine aldehyde + H2O [cytoplasm]. Genes: peg.1191. EC 1.2.1.8
- p-Cumic alcohol:NADP+ oxidoreductase (rxn01868): NADP(+) + betaine aldehyde + H2O <=> NADPH + 2 H(+) + glycine betaine [cytoplasm]. Genes: peg.1191. EC 1.2.1.8
- D-erythrose 4-phosphate:NAD+ oxidoreductase (rxn01331): NADH + 4-phospho-D-erythronate + 2 H(+) <=> NAD(+) + D-erythrose 4-phosphate + H2O [cytoplasm]. Genes: peg.2881. EC 1.2.1.72
- L-glutamate-5-semialdehyde:NADP+ 5-oxidoreductase (phosphorylating) (rxn02373): L-glutamyl 5-phosphate + NADPH + H(+) => L-glutamate 5-semialdehyde + NADP(+) + phosphate [cytoplasm]. Genes: peg.2068. EC 1.2.1.41
